L-arginine biosynthesis in Parageobacillus caldoxylosilyticus NBRC 107762

Class: Amino-acid biosynthesis. Proteins placed by automatic annotation (unreviewed entries).

Sub-pathway: N(2)-acetyl-L-ornithine from L-glutamate
Step 1 of 4: amino-acid N-acetyltransferase (EC 2.3.1.1); glutamate N-acetyltransferase (EC 2.3.1.35). Genes: argJ (GCA01S_061_00120, A0A023DIW4)
  L-glutamate + acetyl-CoA = N-acetyl-L-glutamate + CoA + H(+) [RHEA:24292]
  N(2)-acetyl-L-ornithine + L-glutamate = N-acetyl-L-glutamate + L-ornithine [RHEA:15349]
Step 2 of 4: acetylglutamate kinase (EC 2.7.2.8). Genes: argB (GCA01S_061_00110, A0A023DIU8)
  N-acetyl-L-glutamate + ATP = N-acetyl-L-glutamyl 5-phosphate + ADP [RHEA:14629]
Step 3 of 4: N-acetyl-gamma-glutamyl-phosphate reductase (EC 1.2.1.38). Genes: argC (GCA01S_061_00130, A0A023DJP4)
  N-acetyl-L-glutamate 5-semialdehyde + phosphate + NADP(+) = N-acetyl-L-glutamyl 5-phosphate + NADPH + H(+) [RHEA:21588]
Step 4 of 4: acetylornithine transaminase (EC 2.6.1.11). Genes: argD (GCA01S_061_00100, A0A023DJ14)
  N(2)-acetyl-L-ornithine + 2-oxoglutarate = N-acetyl-L-glutamate 5-semialdehyde + L-glutamate [RHEA:18049]

Sub-pathway: carbamoyl phosphate from bicarbonate
Step 1 of 1: carbamoyl-phosphate synthase (glutamine-hydrolyzing) (EC 6.3.5.5). Genes: pyrAA (GCA01S_005_01420, A0A023DBG6), carA (GCA01S_061_00090, A0A023DJ03)
  hydrogencarbonate + L-glutamine + 2 ATP + H2O = carbamoyl phosphate + L-glutamate + 2 ADP + phosphate + 2 H(+) [RHEA:18633]
  L-glutamine + H2O = L-glutamate + NH4(+) [RHEA:15889]
Step 1 of 1: carbamoyl-phosphate synthase (glutamine-hydrolyzing) (EC 6.3.5.5); carbamoyl-phosphate synthase (ammonia) (EC 6.3.4.16). Genes: pyrAB (GCA01S_005_01410, A0A023DBL5), carB (GCA01S_061_00080, A0A023DJN8)
  hydrogencarbonate + L-glutamine + 2 ATP + H2O = carbamoyl phosphate + L-glutamate + 2 ADP + phosphate + 2 H(+) [RHEA:18633]
  hydrogencarbonate + NH4(+) + 2 ATP = carbamoyl phosphate + 2 ADP + phosphate + 2 H(+) [RHEA:18029]

Sub-pathway: L-arginine from L-ornithine and carbamoyl phosphate
Step 2 of 3: argininosuccinate synthase (EC 6.3.4.5). Genes: argG (GCA01S_011_00470, A0A023DCH4)
  L-citrulline + L-aspartate + ATP = 2-(N(omega)-L-arginino)succinate + AMP + diphosphate + H(+) [RHEA:10932]
Step 3 of 3: argininosuccinate lyase (EC 4.3.2.1). Genes: argH (GCA01S_011_00460, A0A023DCG1)
  2-(N(omega)-L-arginino)succinate = fumarate + L-arginine [RHEA:24020]

Not placed at a step:
Other members. Genes: argR (GCA01S_021_00240, A0A023DDW1)
